A KEGG organism pathway
Organism: Pseudoduganella chitinolytica (Prokaryotes > Bacteria > Betaproteobacteria > Pseudoduganella)
The steps and any description are KEGG's general ones. This genome's genes are matched to them by orthology.

Reaction sequence 1 (genes listed for only part of it):
1) D-Erythrose 4-phosphate <=> 4-Phospho-D-erythronate. Reaction R01825. No gene is listed for this step.
2) 4-Phospho-D-erythronate <=> 2-Oxo-3-hydroxy-4-phosphobutanoate. Reaction R04210. No gene is listed for this step.
3) 2-Oxo-3-hydroxy-4-phosphobutanoate <=> O-Phospho-4-hydroxy-L-threonine. O-Phospho-4-hydroxy-L-threonine + 2-Oxoglutarate <=> 2-Oxo-3-hydroxy-4-phosphobutanoate + L-Glutamate (R05085, EC 2.6.1.52). Catalysed by phosphoserine aminotransferase: serC (PX653_13750).
4) O-Phospho-4-hydroxy-L-threonine => 2-Amino-3-oxo-4-phosphonooxybutyrate. O-Phospho-4-hydroxy-L-threonine + NAD+ <=> 2-Amino-3-oxo-4-phosphonooxybutyrate + NADH + H+ (R05681, EC 1.1.1.262). Catalysed by 4-hydroxythreonine-4-phosphate dehydrogenase: pdxA (PX653_19550).
5) 2-Amino-3-oxo-4-phosphonooxybutyrate => 3-Amino-2-oxopropyl phosphate. 2-Amino-3-oxo-4-phosphonooxybutyrate <=> 3-Amino-2-oxopropyl phosphate + CO2 (R07406, EC 1.1.1.262). Catalysed by 4-hydroxythreonine-4-phosphate dehydrogenase: pdxA.
6) 3-Amino-2-oxopropyl phosphate => Pyridoxine phosphate. 3-Amino-2-oxopropyl phosphate + 1-Deoxy-D-xylulose 5-phosphate <=> Pyridoxine phosphate + Orthophosphate + 2 H2O (R05838, EC 2.6.99.2). Catalysed by pyridoxine 5-phosphate synthase: pdxJ (PX653_03455).
7) Pyridoxine phosphate => Pyridoxal phosphate. Pyridoxine phosphate + Oxygen <=> Hydrogen peroxide + Pyridoxal phosphate (R00278, EC 1.4.3.5). Catalysed by pyridoxamine 5'-phosphate oxidase: pdxH (PX653_18360).

Further reactions:
* O-Phospho-4-hydroxy-L-threonine => 4-Hydroxy-L-threonine. O-Phospho-4-hydroxy-L-threonine + H2O <=> 4-Hydroxy-L-threonine + Orthophosphate (R05086, EC 4.2.3.1). Catalysed by threonine synthase: thrC (PX653_05655), thrC (PX653_06785).
* Pyridoxine <=> Pyridoxal. Pyridoxine + NADP+ <=> Pyridoxal + NADPH + H+ (R01708, EC 1.1.1.65). Catalysed by pyridoxine 4-dehydrogenase: PX653_17975.
* Pyridoxine <=> Pyridoxal. Pyridoxine + Oxygen <=> Pyridoxal + Hydrogen peroxide (R01711, EC 1.4.3.5). Catalysed by pyridoxamine 5'-phosphate oxidase: pdxH.
* Pyridoxamine phosphate => Pyridoxal phosphate. Pyridoxamine phosphate + H2O + Oxygen <=> Pyridoxal phosphate + Ammonia + Hydrogen peroxide (R00277, EC 1.4.3.5). Catalysed by pyridoxamine 5'-phosphate oxidase: pdxH.
* Pyridoxamine <=> Pyridoxal. Pyridoxamine + H2O + Oxygen <=> Pyridoxal + Ammonia + Hydrogen peroxide (R01710, EC 1.4.3.5). Catalysed by pyridoxamine 5'-phosphate oxidase: pdxH.

This pathway is Vitamin B6 metabolism - Pseudoduganella chitinolytica.
KEGG pathway tct00750
Class: Metabolism > Metabolism of cofactors and vitamins
